Fatty acid biosynthesis in Dictyocaulus viviparus

Class: Lipid metabolism. Proteins placed by automatic annotation (unreviewed entries).

Member: 3-hydroxyacyl-[acyl-carrier-protein] dehydratase (EC 4.2.1.59); 3-oxoacyl-[acyl-carrier-protein] reductase (EC 1.1.1.100); beta-ketoacyl-[acyl-carrier-protein] synthase I (EC 2.3.1.41); enoyl-[acyl-carrier-protein] reductase (NADPH, Re-specific) (EC 1.3.1.39); enoyl-[acyl-carrier-protein] reductase (EC 1.3.1.104); oleoyl-[acyl-carrier-protein] hydrolase (EC 3.1.2.14); [acyl-carrier-protein] S-acetyltransferase (EC 2.3.1.38). Genes: DICVIV_12276 (A0A0D8XAW9)
  a (3R)-hydroxyacyl-[ACP] = a (2E)-enoyl-[ACP] + H2O [RHEA:13097]
  (3R)-hydroxydecanoyl-[ACP] = (2E)-decenoyl-[ACP] + H2O [RHEA:41860]
  a (3R)-hydroxyacyl-[ACP] + NADP(+) = a 3-oxoacyl-[ACP] + NADPH + H(+) [RHEA:17397]
  a fatty acyl-[ACP] + malonyl-[ACP] + H(+) = a 3-oxoacyl-[ACP] + holo-[ACP] + CO2 [RHEA:22836]
  hexanoyl-[ACP] + malonyl-[ACP] + H(+) = 3-oxooctanoyl-[ACP] + holo-[ACP] + CO2 [RHEA:41836]
  tetradecanoyl-[ACP] + malonyl-[ACP] + H(+) = 3-oxohexadecanoyl-[ACP] + holo-[ACP] + CO2 [RHEA:41900]
  dodecanoyl-[ACP] + malonyl-[ACP] + H(+) = 3-oxotetradecanoyl-[ACP] + holo-[ACP] + CO2 [RHEA:41884]
  decanoyl-[ACP] + malonyl-[ACP] + H(+) = 3-oxododecanoyl-[ACP] + holo-[ACP] + CO2 [RHEA:41868]
  octanoyl-[ACP] + malonyl-[ACP] + H(+) = 3-oxodecanoyl-[ACP] + holo-[ACP] + CO2 [RHEA:41852]
  butanoyl-[ACP] + malonyl-[ACP] + H(+) = 3-oxohexanoyl-[ACP] + holo-[ACP] + CO2 [RHEA:41820]
  a 2,3-saturated acyl-[ACP] + NADP(+) = a (2E)-enoyl-[ACP] + NADPH + H(+) [RHEA:22564]
  (3R)-hydroxyhexadecanoyl-[ACP] = (2E)-hexadecenoyl-[ACP] + H2O [RHEA:41908]
  (3R)-hydroxyhexanoyl-[ACP] = (2E)-hexenoyl-[ACP] + H2O [RHEA:41828]
  3-oxodecanoyl-[ACP] + NADPH + H(+) = (3R)-hydroxydecanoyl-[ACP] + NADP(+) [RHEA:41856]
  (3R)-hydroxyoctanoyl-[ACP] = (2E)-octenoyl-[ACP] + H2O [RHEA:41844]
  3-oxohexadecanoyl-[ACP] + NADPH + H(+) = (3R)-hydroxyhexadecanoyl-[ACP] + NADP(+) [RHEA:41904]
  (3R)-hydroxytetradecanoyl-[ACP] = (2E)-tetradecenoyl-[ACP] + H2O [RHEA:41892]
  3-oxobutanoyl-[ACP] + NADPH + H(+) = (3R)-hydroxybutanoyl-[ACP] + NADP(+) [RHEA:41804]
  (2E)-butenoyl-[ACP] + NADPH + H(+) = butanoyl-[ACP] + NADP(+) [RHEA:41812]
  (3R)-hydroxybutanoyl-[ACP] = (2E)-butenoyl-[ACP] + H2O [RHEA:41808]
  3-oxohexanoyl-[ACP] + NADPH + H(+) = (3R)-hydroxyhexanoyl-[ACP] + NADP(+) [RHEA:41824]
  hexadecanoyl-[ACP] + malonyl-[ACP] + H(+) = 3-oxooctadecanoyl-[ACP] + holo-[ACP] + CO2 [RHEA:41916]
  (3R)-hydroxydodecanoyl-[ACP] = (2E)-dodecenoyl-[ACP] + H2O [RHEA:41876]
  3-oxooctanoyl-[ACP] + NADPH + H(+) = (3R)-hydroxyoctanoyl-[ACP] + NADP(+) [RHEA:41840]
  (2E)-hexenoyl-[ACP] + NADPH + H(+) = hexanoyl-[ACP] + NADP(+) [RHEA:41832]
  (2E)-hexadecenoyl-[ACP] + NADPH + H(+) = hexadecanoyl-[ACP] + NADP(+) [RHEA:41912]
  tetradecanoyl-[ACP] + H2O = tetradecanoate + holo-[ACP] + H(+) [RHEA:30123]
  (2E)-octadecenoyl-[ACP] + NADPH + H(+) = octadecanoyl-[ACP] + NADP(+) [RHEA:41928]
  3-oxooctadecanoyl-[ACP] + NADPH + H(+) = (3R)-hydroxyoctadecanoyl-[ACP] + NADP(+) [RHEA:41920]
  hexadecanoyl-[ACP] + H2O = hexadecanoate + holo-[ACP] + H(+) [RHEA:41932]
  holo-[ACP] + acetyl-CoA = acetyl-[ACP] + CoA [RHEA:41788]
  (2E)-octenoyl-[ACP] + NADPH + H(+) = octanoyl-[ACP] + NADP(+) [RHEA:41848]
  (3R)-hydroxyoctadecanoyl-[ACP] = (2E)-octadecenoyl-[ACP] + H2O [RHEA:41924]
  (2E)-tetradecenoyl-[ACP] + NADPH + H(+) = tetradecanoyl-[ACP] + NADP(+) [RHEA:41896]
  acetyl-[ACP] + malonyl-[ACP] + H(+) = 3-oxobutanoyl-[ACP] + holo-[ACP] + CO2 [RHEA:41800]
  3-oxotetradecanoyl-[ACP] + NADPH + H(+) = (3R)-hydroxytetradecanoyl-[ACP] + NADP(+) [RHEA:41888]
  (2E)-decenoyl-[ACP] + NADPH + H(+) = decanoyl-[ACP] + NADP(+) [RHEA:41864]
  (2E)-dodecenoyl-[ACP] + NADPH + H(+) = dodecanoyl-[ACP] + NADP(+) [RHEA:41880]
  3-oxododecanoyl-[ACP] + NADPH + H(+) = (3R)-hydroxydodecanoyl-[ACP] + NADP(+) [RHEA:41872]
Member: very-long-chain 3-oxoacyl-CoA synthase (EC 2.3.1.199). Genes: DICVIV_12920 (A0A0D8X944), DICVIV_12919 (A0A0D8XBR8), DICVIV_11181 (A0A0D8XGH9), DICVIV_10212 (A0A0D8XGR8), DICVIV_08709 (A0A0D8XL55), DICVIV_08195 (A0A0D8XPP5), DICVIV_08710 (A0A0D8XSB6), DICVIV_02483 (A0A0D8Y5V3), DICVIV_01575 (A0A0D8Y7U2)
  a very-long-chain acyl-CoA + malonyl-CoA + H(+) = a very-long-chain 3-oxoacyl-CoA + CO2 + CoA [RHEA:32727]
Member: very-long-chain (3R)-3-hydroxyacyl-CoA dehydratase (EC 4.2.1.134). Genes: DICVIV_11971 (A0A0D8XBT3), DICVIV_12422 (A0A0D8XCU4)
  a very-long-chain (3R)-3-hydroxyacyl-CoA = a very-long-chain (2E)-enoyl-CoA + H2O [RHEA:45812]
